L-proline biosynthesis in Parasynechococcus marenigrum WH 8102

Class: Amino-acid biosynthesis. Proteins placed by automatic annotation (unreviewed entries).

Sub-pathway: L-proline from L-glutamate 5-semialdehyde
Step 1 of 1: pyrroline-5-carboxylate reductase (EC 1.5.1.2). Genes: proC (SYNW0662, Q7U8F7)
  L-proline + NADP(+) = (S)-1-pyrroline-5-carboxylate + NADPH + 2 H(+) [RHEA:14109]
  L-proline + NAD(+) = (S)-1-pyrroline-5-carboxylate + NADH + 2 H(+) [RHEA:14105]
